Protoporphyrin-IX biosynthesis in Natrinema zhouii

Class: Porphyrin-containing compound metabolism. Proteins placed by automatic annotation (unreviewed entries).

Sub-pathway: 5-aminolevulinate from L-glutamyl-tRNA(Glu)
Step 1 of 2: glutamyl-tRNA reductase (EC 1.2.1.70). Genes: hemA (HYG81_07620, A0A7D6CQL9)
  (S)-4-amino-5-oxopentanoate + tRNA(Glu) + NADP(+) = L-glutamyl-tRNA(Glu) + NADPH + H(+) [RHEA:12344]
Step 2 of 2: glutamate-1-semialdehyde 2,1-aminomutase (EC 5.4.3.8). Genes: hemL (HYG81_10995, A0A7D6H148)
  (S)-4-amino-5-oxopentanoate = 5-aminolevulinate [RHEA:14265]

Sub-pathway: coproporphyrinogen-III from 5-aminolevulinate
Step 1 of 4: porphobilinogen synthase (EC 4.2.1.24). Genes: hemB (HYG81_11005, A0A7D6CN85)
  2 5-aminolevulinate = porphobilinogen + 2 H2O + H(+) [RHEA:24064]
